# Cell cycle organisation > DNA replication > preinitiation > MCM replicative DNA helicase complex

Organism: Gossypium hirsutum
Source: MapMan bin assignment (PLAZA 5.0)

Cell cycle organisation > DNA replication > preinitiation > MCM replicative DNA helicase complex > component MCM2 (4):
Gohir.A03G086700, Gohir.A09G002700, Gohir.D02G106100, Gohir.D09G002500

Cell cycle organisation > DNA replication > preinitiation > MCM replicative DNA helicase complex > component MCM3 (4):
Gohir.D05G152200 Gohir.A10G039500 Gohir.D10G040300 Gohir.A05G149600

Cell cycle organisation > DNA replication > preinitiation > MCM replicative DNA helicase complex > component MCM4 (2):
Gohir.D13G029400 Gohir.A13G031400

Cell cycle organisation > DNA replication > preinitiation > MCM replicative DNA helicase complex > component MCM5 (2):
- Gohir.A13G185700
- Gohir.D13G192200

Cell cycle organisation > DNA replication > preinitiation > MCM replicative DNA helicase complex > component MCM6 (2):
Gohir.A03G218100, Gohir.D02G240100

Cell cycle organisation > DNA replication > preinitiation > MCM replicative DNA helicase complex > component MCM7 (2):
Gohir.D11G114800 Gohir.A11G109800

Cell cycle organisation > DNA replication > preinitiation > MCM replicative DNA helicase complex > associated component ETG1 (2):
Gohir.A13G007600, Gohir.D13G007700

Cell cycle organisation > DNA replication > preinitiation > MCM replicative DNA helicase complex > associated component BICE1 (3):
- Gohir.A08G179300
- Gohir.D13G114400
- Gohir.D08G197900

Identifier: 13.2.1.2
Parent bin: Cell cycle organisation > DNA replication > preinitiation
Child terms with annotated genes: Cell cycle organisation > DNA replication > preinitiation > MCM replicative DNA helicase complex > component MCM2 (4); Cell cycle organisation > DNA replication > preinitiation > MCM replicative DNA helicase complex > component MCM3 (4); Cell cycle organisation > DNA replication > preinitiation > MCM replicative DNA helicase complex > component MCM4 (2); Cell cycle organisation > DNA replication > preinitiation > MCM replicative DNA helicase complex > component MCM5 (2); Cell cycle organisation > DNA replication > preinitiation > MCM replicative DNA helicase complex > component MCM6 (2); Cell cycle organisation > DNA replication > preinitiation > MCM replicative DNA helicase complex > component MCM7 (2); Cell cycle organisation > DNA replication > preinitiation > MCM replicative DNA helicase complex > associated component ETG1 (2); Cell cycle organisation > DNA replication > preinitiation > MCM replicative DNA helicase complex > associated component BICE1 (3)
